CDP-diacylglycerol biosynthesis in Geodermatophilus telluris

Class: Phospholipid metabolism. Proteins placed by automatic annotation (unreviewed entries).

Sub-pathway: CDP-diacylglycerol from sn-glycerol 3-phosphate
Step 3 of 3: phosphatidate cytidylyltransferase (EC 2.7.7.41). Genes: SAMN05660690_0047 (A0A1G6HVX4)
  a 1,2-diacyl-sn-glycero-3-phosphate + CTP + H(+) = a CDP-1,2-diacyl-sn-glycerol + diphosphate [RHEA:16229]
